Phospholipid biosynthesis in Tuwongella immobilis

Genome GCF_901538355.1 (Planctomycetota); 4 of 8 orthologous groups present.

- PlsC, 1-acyl-sn-glycerol-3-phosphate acyltransferase (COG0204; EC 2.3.1.51): GMBLW1_RS05515 (WP_162656933.1, 775 aa), GMBLW1_RS16145 (WP_162658980.1, 269 aa), GMBLW1_RS18820 (WP_162659459.1, 235 aa), GMBLW1_RS19725 (WP_162659623.1, 651 aa)
- CdsA, CDP-diglyceride synthetase (COG0575; EC 2.7.7.41): GMBLW1_RS21205 (WP_162659880.1, 295 aa)
- Cls, Phosphatidylserine/phosphatidylglycerophosphate/cardiolipin synthase (COG1502; EC 2.7.8.8): GMBLW1_RS00865 (WP_162655931.1, 489 aa), GMBLW1_RS11170 (WP_162657964.1, 235 aa), GMBLW1_RS13125 (WP_162658306.1, 365 aa)
- PgsA, Phosphatidylglycerophosphate synthase (COG0558; EC 2.7.8.5): GMBLW1_RS02360 (WP_162656272.1, 203 aa), GMBLW1_RS24140 (WP_162660526.1, 210 aa)
Not found in this genome: PlsB (COG2937), Psd (COG0688), PgpA (COG1267), PgpB (COG0671)
